Glycerophospholipid metabolism in Mesorhizobium hungaricum

Class: Membrane lipid metabolism. Proteins placed by automatic annotation (unreviewed entries).

Member: glycerol-3-phosphate dehydrogenase [NAD(P)(+)] (EC 1.1.1.94); glycerol-3-phosphate dehydrogenase (NAD(+)) (EC 1.1.1.8). Genes: gpsA (QV13_27510, A0A1C2DER7)
  sn-glycerol 3-phosphate + NAD(+) = dihydroxyacetone phosphate + NADH + H(+) [RHEA:11092]
  sn-glycerol 3-phosphate + NADP(+) = dihydroxyacetone phosphate + NADPH + H(+) [RHEA:11096]
